MapMan bin: Redox homeostasis > thiol-based redox regulation > thioredoxin reductase activities
Species: Saccharum spontaneum
Database: MapMan bin assignment (PLAZA 5.0)
Identifier: 10.4.1
Parent bin: Redox homeostasis > thiol-based redox regulation
Child terms with annotated genes: Redox homeostasis > thiol-based redox regulation > thioredoxin reductase activities > NADPH-dependent thioredoxin reductase (10); Redox homeostasis > thiol-based redox regulation > thioredoxin reductase activities > ferredoxin-dependent thioredoxin reductase (FTR) complex (6)

Redox homeostasis > thiol-based redox regulation > thioredoxin reductase activities > NADPH-dependent thioredoxin reductase (10):
Sspon.02G0002000-1A, Sspon.04G0000020-1A, Sspon.04G0000020-2B, Sspon.04G0000020-3C, Sspon.04G0000020-4D, Sspon.06G0025490-1B, Sspon.08G0008900-1A, Sspon.08G0008900-2B, Sspon.08G0008900-3C, Sspon.08G0008900-4D

Redox homeostasis > thiol-based redox regulation > thioredoxin reductase activities > ferredoxin-dependent thioredoxin reductase (FTR) complex (6):
- Sspon.04G0007570-1A
- Sspon.04G0007570-2C
- Sspon.05G0006690-1A
- Sspon.05G0006690-2B
- Sspon.08G0012250-2C
- Sspon.08G0012260-3D
